Tetrahydrofolate biosynthesis I

Organism: Panicum hallii ("FIL2")
Source: Plant Reactome R-PHA-1119265; GO: tetrahydrofolate biosynthetic process (GO:0046654)

Inferred computationally, by protein orthology, from the curated rice pathway; names of forms and residue numbers follow that pathway's proteins.

Part of: Cofactor biosyntheses

Steps, following the curated links (steps without a link are placed after those that make their inputs):

1. dihydroneopterin aldolase
dihydroneopterin -> glycolaldehyde + 6-hydroxymethyl-dihydropterin
Compartment: cytosol
Enzyme or catalyst: dihydroneopterin aldolase, dihydroneopterin aldolase activity (EC 4.1.2.25)
Where:
  dihydroneopterin = 7,8-dihydroneopterin
  dihydroneopterin aldolase = any of GQ55_6G286700, GQ55_2G355200
Leads to: step 2

2. 2-amino-4-hydroxy-6-hydroxymethyldihydropteridine pyrophosphokinase
6-hydroxymethyl-dihydropterin + ATP -> 2-amino-4-hydroxy-6-hydroxymethyl-7,8-dihydropteridine diphosphate + AMP
Compartment: cytosol
Enzyme or catalyst: Homologues of folic acid synthesis protein (LOC_OS07G42632.1), 2-amino-4-hydroxy-6-hydroxymethyldihydropteridine diphosphokinase activity (EC 2.7.6.3)
Where:
  2-amino-4-hydroxy-6-hydroxymethyl-7,8-dihydropteridine diphosphate = (2-amino-4-hydroxy-7,8-dihydropteridin-6-yl)methyl trihydrogen diphosphate
  Homologues of folic acid synthesis protein (LOC_OS07G42632.1) = any of GQ55_2G434700, GQ55_5G393800
Leads to: step 3

3. Dihydropteroate synthase
ABENZ + 2-amino-4-hydroxy-6-hydroxymethyl-7,8-dihydropteridine diphosphate -> 7,8-dihydropteroate + PPi
Compartment: cytosol
Enzyme or catalyst: dihydropteroate synthase, dihydropteroate synthase activity (EC 2.5.1.15)
Where:
  ABENZ = 4-aminobenzoic acid
  7,8-dihydropteroate = 7,8-dihydropteroic acid
  dihydropteroate synthase = any of Homologues of folic acid synthesis protein (LOC_OS07G42632.1), GQ55_9G198200

4. dihydrofolate reductase
DHF + NADPH + H+ -> NADP+ + THF
Compartment: cytosol
Enzyme or catalyst: GQ55_8G174400, dihydrofolate reductase activity (EC 1.5.1.3)
Where:
  DHF = dihydrofolate(2-)
  THF = (6S)-5,6,7,8-tetrahydrofolate(2-)
Leads on, in another pathway, to: folylpolyglutamate synthetase (in Folate polyglutamylation I); tetrahydrofolate synthase (in Tetrahydrofolate biosynthesis II); Glycine hydroxymethyltransferase (in Glycine biosynthesis I); Glycine hydroxymethyltransferase II (in Folate polyglutamylation I)

5. phosphoribosylglycinamide formyltransferase
10-formyl-THF + PRGA -> N-Formyl-GAR + THF
Compartment: cytosol
Enzyme or catalyst: GQ55_7G143200, phosphoribosylglycinamide formyltransferase activity (EC 2.1.2.2)
Where:
  10-formyl-THF = 10-formyltetrahydrofolate(2-)
  PRGA = N(1)-(5-phospho-beta-D-ribosyl)glycinamide(1-)
  N-Formyl-GAR = N(2)-formyl-N(1)-(5-phospho-beta-D-ribosyl)glycinamide(2-)

Members (7): GQ55_2G355200, GQ55_2G434700, GQ55_5G393800, GQ55_6G286700, GQ55_7G143200, GQ55_8G174400, GQ55_9G198200